Methionine biosynthesis in Thiospirochaeta perfilievii P

Genome GCF_008329945.1 (Spirochaetota); 7 of 10 orthologous groups present.

- ThrA, Homoserine dehydrogenase (COG0460; EC 1.1.1.3): EW093_RS12235 (WP_149568688.1, 437 aa)
- MetA, Homoserine O-succinyltransferase (COG1897; EC 2.3.1.46): EW093_RS09405 (WP_149568154.1, 304 aa)
- MetC, Cystathionine gamma-synthase (COG0626; EC 2.5.1.48): EW093_RS05775 (WP_149567481.1, 492 aa), EW093_RS05780 (WP_149567482.1, 386 aa)
- MET17, O-acetylhomoserine sulfhydrylase (COG2873; EC 2.5.1.49): EW093_RS11185 (WP_149568491.1, 425 aa)
- MetH1, Methionine synthase I (cobalamin-dependent), methyltransferase domain (COG0646; EC 2.1.1.13): EW093_RS06060 (WP_149567530.1, 1195 aa), EW093_RS07955 (WP_149567883.1, 608 aa), EW093_RS14795 (WP_149569140.1, 586 aa)
- MetH2, Methionine synthase I, cobalamin-binding domain (COG1410; EC 2.1.1.13): EW093_RS06060 (WP_149567530.1, 1195 aa)
- MetK, S-adenosylmethionine synthetase (COG0192; EC 2.5.1.6): EW093_RS15555 (WP_149569278.1, 392 aa)
Not found in this genome: MET2 (COG2021), MetE (COG0620), MetK2 (COG1812)
